AGORA2 Lachnospiraceae nov ERR1022353: Galactose metabolism
Organism: Lachnospiraceae nov ERR1022353
6 reactions and 15 genes.
Reactions are grouped by the subsystem they have in other AGORA2 strains.

1. Galactitol-1-phosphate dehydrogenase, EC 1.1.1.251
   Galactitol 1-phosphate + Nicotinamide adenine dinucleotide <=> proton + Nicotinamide adenine dinucleotide - reduced + D-Tagatose 6-phosphate  (cytoplasm)
   Genes: ERR1022353.contigs.RAST.CDS.1463
   MetaNetX MNXR2713

2. b-galactosidase, EC 3.2.1.23
   Water + Lactose => D-Galactose + D-glucose  (cytoplasm)
   Genes: ERR1022353.contigs.RAST.CDS.3292 or ERR1022353.contigs.RAST.CDS.3299 or ERR1022353.contigs.RAST.CDS.5862 or ERR1022353.contigs.RAST.CDS.517 or ERR1022353.contigs.RAST.CDS.3293 or ERR1022353.contigs.RAST.CDS.4058 or ERR1022353.contigs.RAST.CDS.3325 or ERR1022353.contigs.RAST.CDS.76
   MetaNetX MNXR93705

3. Galactokinase, EC 2.7.1.6
   ATP + D-Galactose => ADP + D-galactopyranose 1-phosphate + proton  (cytoplasm)
   Genes: ERR1022353.contigs.RAST.CDS.5924
   MetaNetX MNXR32659

4. Galactose-1-Phosphate Uridylyltransferase, EC 2.7.7.10, 2.7.7.64
   D-galactopyranose 1-phosphate + proton + UTP <=> Diphosphate + UDP-D-galactose(2-)  (cytoplasm)
   Genes: ERR1022353.contigs.RAST.CDS.2758
   Rhea 14212; KEGG R00502; MetaNetX MNXR100014

5. UDPglucose 4-Epimerase, EC 5.1.3.2
   UDPglucose <=> UDP-D-galactose(2-)  (cytoplasm)
   Genes: ERR1022353.contigs.RAST.CDS.258 or ERR1022353.contigs.RAST.CDS.4158 or ERR1022353.contigs.RAST.CDS.256
   KEGG R00291; MetaNetX MNXR105057

6. Tagatose-bisphosphate aldolase, EC 4.1.2.40
   D-Tagatose 1,6-biphosphate <=> Dihydroxyacetone phosphate + Glyceraldehyde 3-phosphate  (cytoplasm)
   Genes: ERR1022353.contigs.RAST.CDS.667
   MetaNetX MNXR51075

Genes: ERR1022353.contigs.RAST.CDS.5924, ERR1022353.contigs.RAST.CDS.2758, ERR1022353.contigs.RAST.CDS.1463, ERR1022353.contigs.RAST.CDS.3292, ERR1022353.contigs.RAST.CDS.3299, ERR1022353.contigs.RAST.CDS.5862, ERR1022353.contigs.RAST.CDS.517, ERR1022353.contigs.RAST.CDS.3293, ERR1022353.contigs.RAST.CDS.4058, ERR1022353.contigs.RAST.CDS.3325, ERR1022353.contigs.RAST.CDS.76, ERR1022353.contigs.RAST.CDS.667, ERR1022353.contigs.RAST.CDS.258, ERR1022353.contigs.RAST.CDS.4158, ERR1022353.contigs.RAST.CDS.256